# Protein homeostasis > protein quality control > ER Quality Control (ERQC) machinery > BiP chaperone system > ERdj3B-BiP-SDF2 chaperone complex

Organism: Ananas comosus
Source: MapMan bin assignment (PLAZA 5.0)

Protein homeostasis > protein quality control > ER Quality Control (ERQC) machinery > BiP chaperone system > ERdj3B-BiP-SDF2 chaperone complex > chaperone component BiP (4):
- Aco007428
- Aco025728
- LOC109710257 (heat shock 70 kDa protein 14-like)
- LOC109718280 (heat shock 70 kDa protein 15-like)

Protein homeostasis > protein quality control > ER Quality Control (ERQC) machinery > BiP chaperone system > ERdj3B-BiP-SDF2 chaperone complex > co-chaperone component ERdj3a (1):
LOC109727959

Protein homeostasis > protein quality control > ER Quality Control (ERQC) machinery > BiP chaperone system > ERdj3B-BiP-SDF2 chaperone complex > component SDF2 (2):
- Aco016923
- Aco006463

Identifier: 19.1.1.2.1
Parent bin: Protein homeostasis > protein quality control > ER Quality Control (ERQC) machinery > BiP chaperone system
Child terms with annotated genes: Protein homeostasis > protein quality control > ER Quality Control (ERQC) machinery > BiP chaperone system > ERdj3B-BiP-SDF2 chaperone complex > chaperone component BiP (4); Protein homeostasis > protein quality control > ER Quality Control (ERQC) machinery > BiP chaperone system > ERdj3B-BiP-SDF2 chaperone complex > co-chaperone component ERdj3a (1); Protein homeostasis > protein quality control > ER Quality Control (ERQC) machinery > BiP chaperone system > ERdj3B-BiP-SDF2 chaperone complex > component SDF2 (2)
